Organism: Phyllobacterium myrsinacearum. Proteins placed by automatic annotation (unreviewed entries).

Sub-pathway: glycine from L-serine
Step 1 of 1: glycine hydroxymethyltransferase (EC 2.1.2.1). Genes: glyA (C5750_18905, A0A2S9JDQ6), glyA (FHW16_000088, A0A839EG16)
  (6R)-5,10-methylene-5,6,7,8-tetrahydrofolate + glycine + H2O = (6S)-5,6,7,8-tetrahydrofolate + L-serine [RHEA:15481]

Pathway: glycine biosynthesis (amino-acid biosynthesis) in Phyllobacterium myrsinacearum.
